A KEGG organism pathway
Organism: Streptomyces fodineus (Prokaryotes > Bacteria > Actinomycetota > Streptomyces)
Projected from a reference pathway through KEGG orthologs, so not all of it need apply to this organism.

## Genes
  BFF78_15745: hypothetical protein [K01657; EC 4.1.3.27]
  BFF78_30965: anthranilate synthase component I [K01657; EC 4.1.3.27]
  BFF78_15735: hypothetical protein [K01658; EC 4.1.3.27]
  BFF78_28835: 3-deoxy-7-phosphoheptulonate synthase [K01626; EC 2.5.1.54]
  BFF78_30590: 3-deoxy-7-phosphoheptulonate synthase [K01626; EC 2.5.1.54]
  BFF78_15755: phenazine biosynthesis protein PhzE [K13063; EC 2.6.1.86]
  BFF78_30585: phenazine-specific anthranilate synthase component I [K13063; EC 2.6.1.86]
  BFF78_11820: DNA-binding response regulator [K07667]
  BFF78_19830: DNA-binding response regulator [K07667]
  BFF78_19190: glutamate decarboxylase [K01580; EC 4.1.1.15]
  BFF78_11390: hypothetical protein [K11530; EC 5.3.1.32]
  BFF78_02735: spermidine/putrescine ABC transporter substrate-binding protein [K02055]
  BFF78_07250: ABC transporter substrate-binding protein [K02055]
  BFF78_34285: ABC transporter substrate-binding protein [K02055]
  BFF78_02745: spermidine/putrescine ABC transporter permease [K02053]
  BFF78_34295: ABC transporter permease [K02053]
  BFF78_02740: spermidine/putrescine ABC transporter permease [K02054]
  BFF78_34290: ABC transporter permease [K02054]
  BFF78_02730: spermidine/putrescine ABC transporter ATP-binding protein [K02052]
  BFF78_34300: spermidine/putrescine ABC transporter ATP-binding protein [K02052]
  BFF78_23800: hypothetical protein [K01999]
  BFF78_31160: branched chain amino acid ABC transporter substrate-binding protein [K01999]
  BFF78_31155: ABC transporter permease [K01997]
  BFF78_31150: branched-chain amino acid ABC transporter permease [K01998]
  BFF78_31145: ABC transporter ATP-binding protein [K01995]
  BFF78_31140: ABC transporter ATP-binding protein [K01996]
  BFF78_28645: peptidase [K20273]
  BFF78_39210: flagellar biosynthesis protein FlgM [K20273]
  BFF78_06100: long-chain fatty acid--CoA ligase [K01897; EC 6.2.1.3]
  BFF78_08650: long-chain fatty acid--CoA ligase [K01897; EC 6.2.1.3]
  BFF78_15695: hypothetical protein [K01897; EC 6.2.1.3]
  BFF78_18330: long-chain fatty acid--CoA ligase [K01897; EC 6.2.1.3]
  BFF78_26965: long-chain fatty acid--CoA ligase [K01897; EC 6.2.1.3]
  BFF78_28170: AMP-dependent synthetase [K01897; EC 6.2.1.3]
  BFF78_30510: long-chain fatty acid--CoA ligase [K01897; EC 6.2.1.3]
  BFF78_33015: acyl-CoA synthetase [K01897; EC 6.2.1.3]
  BFF78_38620: acyl-CoA synthetase [K01897; EC 6.2.1.3]
  BFF78_39435: long-chain fatty acid--CoA ligase [K01897; EC 6.2.1.3]
  BFF78_40225: long-chain-fatty-acid--CoA ligase [K01897; EC 6.2.1.3]
  BFF78_19560: Crp/Fnr family transcriptional regulator [K10914]
  BFF78_07000: GTP cyclohydrolase II [K01497; EC 3.5.4.25]
  BFF78_22470: GTP cyclohydrolase [K01497; EC 3.5.4.25]
  BFF78_15430: peptide ABC transporter substrate-binding protein [K15580]
  BFF78_15425: ABC transporter permease [K15581]
  BFF78_15420: peptide ABC transporter permease [K15582]
  BFF78_15415: methionine ABC transporter ATP-binding protein [K15583]
  BFF78_15410: peptide ABC transporter ATP-binding protein [K10823]
  BFF78_05580: hypothetical protein [K02035]
  BFF78_13710: peptide ABC transporter substrate-binding protein [K02035]
  BFF78_15120: ABC transporter substrate-binding protein [K02035]
  BFF78_15440: ABC transporter [K02035]
  BFF78_15505: ABC transporter [K02035]
  BFF78_15520: hypothetical protein [K02035]
  BFF78_16730: peptide-binding protein [K02035]
  BFF78_33250: peptide-binding protein [K02035]
  BFF78_33255: ABC transporter substrate-binding protein [K02035]
  BFF78_34945: peptide-binding protein [K02035]
  BFF78_05570: ABC transporter permease [K02033]
  BFF78_13705: ABC transporter permease [K02033]
  BFF78_15110: ABC transporter permease [K02033]
  BFF78_15445: ABC transporter permease [K02033]
  BFF78_15500: ABC transporter permease [K02033]
  BFF78_28410: ABC transporter permease [K02033]
  BFF78_05575: peptide ABC transporter permease [K02034]
  BFF78_13715: peptide ABC transporter permease [K02034]
  BFF78_15115: ABC transporter [K02034]
  BFF78_15435: ABC transporter permease [K02034]
  BFF78_15510: ABC transporter permease [K02034]
  BFF78_28405: ABC transporter [K02031, K02034]
  BFF78_05565: hypothetical protein [K02031]
  BFF78_13700: dipeptide/oligopeptide/nickel ABC transporter ATP-binding protein [K02031]
  BFF78_15105: ABC transporter ATP-binding protein [K02031, K02032]
  BFF78_15450: peptide ABC transporter ATP-binding protein [K02031]
  BFF78_15495: peptide ABC transporter ATP-binding protein [K02031]
  BFF78_13695: peptide ABC transporter ATP-binding protein [K02032]
  BFF78_15490: dipeptide/oligopeptide/nickel ABC transporter ATP-binding protein [K02032]
  BFF78_28400: peptide ABC transporter ATP-binding protein [K02032]
  BFF78_21245: membrane protein insertase YidC [K03217]
  BFF78_26150: hypothetical protein [K03217]
  BFF78_17595: preprotein translocase subunit SecE [K03073]
  BFF78_31550: preprotein translocase subunit SecG [K03075]
  BFF78_17400: preprotein translocase subunit SecY [K03076]
  BFF78_33995: preprotein translocase subunit YajC [K03210]
  BFF78_25470: preprotein translocase subunit SecA [K03070; EC 7.4.2.8]
  BFF78_13095: signal recognition particle-docking protein FtsY [K03110]
  BFF78_13065: signal recognition particle protein [K03106; EC 3.6.5.4]
  BFF78_02910: phospholipase [K01114; EC 3.1.4.3]
  BFF78_06775: phospholipase C, phosphocholine-specific [K01114; EC 3.1.4.3]
  BFF78_38765: phospholipase C, phosphocholine-specific [K01114; EC 3.1.4.3]
  BFF78_08035: thiopeptide-type bacteriocin biosynthesis domain protein [K20483; EC 3.13.2.4]
  BFF78_08040: lanthionine synthetase [K20484; EC 3.13.2.4]

## Compounds on the reference map, across all species
Oxygen; Orthophosphate; Sulfate; Succinate semialdehyde; 4-Aminobutanoate; L-Noradrenaline; L-Adrenaline; L-Fucose; N-Butyryl-L-homoserine lactone; N-(3-Oxooctanoyl)homoserine lactone; N-Heptanoylhomoserine lactone; N-(3-Hydroxy-7-cis-tetradecenoyl)homoserine lactone; 2-Heptyl-3-hydroxy-quinolone; AI-2; 3',5'-Cyclic diGMP; CAI-1; N-Acyl-L-homoserine lactone; cis-11-Methyl-2-dodecenoic acid; 2-Heptyl-4(1H)-quinolone; N-(4-Coumaroyl)-L-homoserine lactone; (4S)-4-Hydroxy-5-phosphooxypentane-2,3-dione; N-(3-Hydroxybutanoyl)-L-homoserine lactone; N-Hexanoyl-L-homoserine lactone; N-(3-Oxohexanoyl)-L-homoserine lactone; N-Octanoyl-L-homoserine lactone; N-3-Hydroxyoctanoyl-L-homoserine lactone; N-3-Oxo-dodecanoyl-L-homoserine lactone; cis-2-Dodecenoic acid; AIP-1; CSP; CSP; Blp; SHP2; SHP3; cCF10; iCF10; cAD1; iAD1; ComX pheromone; PhrA pentapeptide; PhrC pentapeptide; PhrE pentapeptide; PhrF pentapeptide; PhrG pentapeptide; PhrH pentapeptide; PhrK pentapeptide; NprX peptide; PapR peptide; AIP-2; AIP-3; AIP-4; AgrD peptide; AgrD1 peptide; GBAP; R-THMF

The pathway described above: Quorum sensing - Streptomyces fodineus
KEGG pathway spun02024
Class: Cellular Processes > Cellular community - prokaryotes

Quorum sensing (QS) is a regulatory system that allows bacteria to share information about cell density and adjust gene expression accordingly. All QS bacteria produce and release chemical signal molecules called autoinducers (AIs) that increase in concentration as a function of cell density. The most commonly studied AIs belong to one of the following three categories: acylated homoserine lactones, also referred to as AI-1, used by Gram-negative bacteria; peptide signals, used by Gram-positive bacteria; and AI-2, used by both Gram-negative and Gram-positive bacteria. QS can be divided into at least 4 steps: production of AIs by the bacterial cell; release of AIs, either actively or passively, into the surrounding environment; recognition of AIs by specific receptors; and leading to changes in gene regulation once they exceed a threshold concentration. The processes controlled by QS include virulence, competence, conjugation, antibiotic production, motility, sporulation, and biofilm formation.

## Related pathways
  Phenazine biosynthesis; Flagellar assembly
